Propanoate metabolism in Vibrio splendidus
Subsystem of Vibrio_splendidus_S43_bc38__testmultiplegenomes_RAST_fbamodel_SEED_model (TheMEMOLab/SalmonMicrobialGenomeAtlas_SMGA), a genome-scale metabolic model of Vibrio splendidus. It holds 10 reactions and 13 genes.
The model file names no subsystems; reactions are grouped by the subsystem or pathway that their identifiers have in BiGG, VMH, KEGG or MetaCyc, so a group may be only a fragment of its pathway.

1. propanoyl CoA formate C propanoyltransferase, EC 2.3.1.-, 2.3.1.54
   CoA + 2-Oxobutyrate ⇌ Formate + Propionyl-CoA  (cytosol_0)
   Genes: Vibrio_splendidus_S43_bc38__testmultiplegenomes.RAST.CDS.1053

2. propanoyl CoA phosphate propanoyltransferase, EC 2.3.1.-, 2.3.1.222, 2.3.1.8
   Phosphate + Propionyl-CoA ⇌ CoA + Propionyl phosphate  (cytosol_0)
   Genes: Vibrio_splendidus_S43_bc38__testmultiplegenomes.RAST.CDS.995 or Vibrio_splendidus_S43_bc38__testmultiplegenomes.RAST.CDS.4652

3. propanoyl CoA oxaloacetate C propanoyltransferase thioester hydrolysing 1 carboxyethyl forming, EC 2.3.3.5, 4.1.3.31
   H2O + Oxaloacetate + Propionyl-CoA → CoA + H+ + 2-Methylcitrate  (cytosol_0)
   Genes: Vibrio_splendidus_S43_bc38__testmultiplegenomes.RAST.CDS.1478

4. glycerone phosphate phosphate lyase methylglyoxal forming, EC 4.2.3.3
   Glycerone-phosphate → Phosphate + 2-Oxopropanal  (cytosol_0)
   Genes: Vibrio_splendidus_S43_bc38__testmultiplegenomes.RAST.CDS.3703

5. aldose reductase (methylglyoxal), EC 1.1.1.-
   NADPH + H+ + 2-Oxopropanal ⇌ NADP + Acetol  (cytosol_0)
   Genes: Vibrio_splendidus_S43_bc38__testmultiplegenomes.RAST.CDS.4404

6. 2S 3R 3 hydroxybutane 1 2 3 tricarboxylate pyruvate lyase succinate forming, EC 4.1.3.30
   Methylisocitrate ⇌ Pyruvate + Succinate  (cytosol_0)
   Genes: Vibrio_splendidus_S43_bc38__testmultiplegenomes.RAST.CDS.1477

7. Propionyladenylate CoA propionyltransferase, EC 6.2.1.1, 6.2.1.17
   CoA + Propionyladenylate → AMP + H+ + Propionyl-CoA  (cytosol_0)
   Genes: Vibrio_splendidus_S43_bc38__testmultiplegenomes.RAST.CDS.158

8. Propanoate:CoA ligase (ADP-forming), EC 6.2.1.13
   ATP + CoA + Propionate → ADP + Phosphate + Propionyl-CoA  (cytosol_0)
   Genes: Vibrio_splendidus_S43_bc38__testmultiplegenomes.RAST.CDS.1481

9. (2S,3R)-3-Hydroxybutane-1,2,3-tricarboxylate hydro-lyase, EC 4.2.1.99
   Methylisocitrate ⇌ H2O + cis-2-Methylaconitate  (cytosol_0)
   Genes: Vibrio_splendidus_S43_bc38__testmultiplegenomes.RAST.CDS.528

10. Propane-1,3-diol:NAD+ 1-oxidoreductase, EC 1.1.1.1, 1.1.1.202
   NADH + H+ + Propanal ⇌ NAD + Optal  (cytosol_0)
   Genes: Vibrio_splendidus_S43_bc38__testmultiplegenomes.RAST.CDS.4449 or Vibrio_splendidus_S43_bc38__testmultiplegenomes.RAST.CDS.962 or Vibrio_splendidus_S43_bc38__testmultiplegenomes.RAST.CDS.3721

Genes: Vibrio_splendidus_S43_bc38__testmultiplegenomes.RAST.CDS.1053, Vibrio_splendidus_S43_bc38__testmultiplegenomes.RAST.CDS.3703, Vibrio_splendidus_S43_bc38__testmultiplegenomes.RAST.CDS.995, Vibrio_splendidus_S43_bc38__testmultiplegenomes.RAST.CDS.4652, Vibrio_splendidus_S43_bc38__testmultiplegenomes.RAST.CDS.1478, Vibrio_splendidus_S43_bc38__testmultiplegenomes.RAST.CDS.1477, Vibrio_splendidus_S43_bc38__testmultiplegenomes.RAST.CDS.158, Vibrio_splendidus_S43_bc38__testmultiplegenomes.RAST.CDS.1481, Vibrio_splendidus_S43_bc38__testmultiplegenomes.RAST.CDS.528, Vibrio_splendidus_S43_bc38__testmultiplegenomes.RAST.CDS.4404, Vibrio_splendidus_S43_bc38__testmultiplegenomes.RAST.CDS.4449, Vibrio_splendidus_S43_bc38__testmultiplegenomes.RAST.CDS.962, Vibrio_splendidus_S43_bc38__testmultiplegenomes.RAST.CDS.3721